One subsystem of EMBL GEMs Thermomonospora curvata DSM 43183, a genome-scale metabolic model of Thermomonospora curvata DSM 43183: 5 reactions and 8 genes.
The model file names no subsystems; reactions are grouped by the subsystem or pathway that their identifiers have in BiGG, VMH, KEGG or MetaCyc, so a group may be only a fragment of its pathway.

- Acetoacetate + Succinyl-CoA -> Acetoacetyl-CoA + Succinate in the cytosol. 3-oxoacid CoA-transferase (Succinyl-CoA: acetoacetate) (EC 2.8.3.5), encoded by WP_041441036.1 or (WP_012852693.1 and WP_012852694.1).
- Gamma-hydroxybutyrate + Succinyl-CoA <-> Succinate + 4-Hydroxybutanoyl-CoA in the cytosol. 3-oxoacid CoA-transferase (Succinyl-CoA: 4-hydroxybutanoate), encoded by WP_041441036.1.
- ATP + Phosphate + Pyruvate -> AMP + H+ + Phosphoenolpyruvate + Diphosphate in the cytosol. Pyruvate,phosphate dikinase. (EC 2.7.9.1), encoded by WP_012852910.1 or WP_012853540.1.
- CO2 + H2O + D-Ribulose 1,5-bisphosphate -> 2 3-Phospho-D-glycerate + 2 H+ in the cytosol. Ribulose-bisphosphate carboxylase (EC 4.1.1.39), encoded by WP_012852015.1 and WP_012852016.1.
- Vinylacetyl-CoA <-> Crotonoyl-CoA in the cytosol. Vinylacetyl-CoA Delta-isomerase (EC 5.3.3.3), encoded by WP_012851325.1.

Subsystem: Central Metabolism